NAD Metabolism in Alkaliphilus metalliredigens QYMF
Subsystem of EMBL GEMs Alkaliphilus metalliredigens QYMF, a genome-scale metabolic model of Alkaliphilus metalliredigens QYMF. It holds 6 reactions and 6 genes.
The model file names no subsystems; reactions are grouped by the subsystem or pathway that their identifiers have in BiGG, VMH, KEGG or MetaCyc, so a group may be only a fragment of its pathway.

- ATP + Deamino-NAD+ + L-Glutamine + H2O -> AMP + L-Glutamate + H+ + NAD+ + Diphosphate in the cytosol. Nicotinate-mononucleotide adenylyltransferase (EC 6.3.5.1), encoded by WP_012063368.1.
- H2O + NMN -> Phosphate + N Ribosylnicotinamide C11H15N2O5 in the cytosol. Nicotinamide ribonucleotide phosphohydrolase (EC 3.1.3.5), encoded by WP_012063762.1 or WP_012064692.1.
- Phosphate + N Ribosylnicotinamide C11H15N2O5 <-> H+ + Nicotinamide + Alpha-D-Ribose 1-phosphate in the cytosol. Purine nucleoside phosphorylase (EC 2.4.2.1), encoded by WP_012063653.1 or WP_012063654.1 or WP_012065256.1.
- H+ + Nicotinate + Alpha-D-Ribose 1-phosphate -> Phosphate + Nicotinate D-ribonucleoside in the cytosol. Nucleotide phosphatase (EC 2.4.2.1), encoded by WP_012063654.1.
- ATP + Nicotinate D-ribonucleoside -> ADP + H+ + Nicotinate D-ribonucleotide in the cytosol. Nicotinate D-ribonucleotide synthase (ATP) (EC 2.7.1.173), no gene assigned.
- H2O + Nicotinate D-ribonucleotide -> Phosphate + Nicotinate D-ribonucleoside in the cytosol. 5'-nucleotidase (EC 3.1.3.5), encoded by WP_012063762.1 or WP_012064692.1.